Path2Models BMID000000140487: beta-Alanine metabolism
Organism: Chlamydomonas reinhardtii
14 reactions and 13 genes.
The model assigns no subsystems; reactions are grouped by the KEGG pathway of their KEGG reaction, so a group may be only a fragment of its pathway. Arrows are two-way because the pipeline did not curate directions.

1. 5,6-Dihydrouracil:NADP+ oxidoreductase, EC 1.3.1.1, 1.3.1.2
   H(+) + uracil + NADPH ⇌ NADP(+) + 5,6-dihydrouracil  (intracellular)
   Genes: CHLRE_13g578750v5 [CHLREDRAFT_134846]

2. 5,6-Dihydrouracil amidohydrolase, EC 3.5.2.2
   H2O + 5,6-dihydrouracil ⇌ H(+) + N-carbamoyl-beta-alaninate  (intracellular)
   Genes: CHLRE_02g097000v5 [CHLREDRAFT_97227]

3. N-Carbamoyl-beta-alanine amidohydrolase, EC 3.5.1.6
   2 H(+) + H2O + N-carbamoyl-beta-alaninate ⇌ CO(2) + beta-alanine zwitterion + NH4(+)  (intracellular)
   Genes: CHLRE_01g022650v5 [CHLREDRAFT_157234]

4. (R)-Pantoate:beta-alanine ligase (AMP-forming), EC 6.3.2.1
   H(+) + diphosphate(3-) + AMP + (R)-pantothenate ⇌ beta-alanine zwitterion + ATP + (R)-pantoate  (intracellular)
   Genes: CHLRE_02g090150v5 [CHLREDRAFT_97116]

5. 3-aminopropanal:NAD+ oxidoreductase, EC 1.2.1.-, 1.2.1.19, 1.2.1.3, 1.2.1.5, 1.2.1.8
   H2O + 3-ammoniopropanal + NAD(+) ⇌ 2 H(+) + NADH(2-) + beta-alanine zwitterion  (intracellular)
   Genes: CHLRE_12g500150v5 [CHLREDRAFT_135609]

6. 4-aminobutanal:NAD+ 1-oxidoreductase, EC 1.2.1.-, 1.2.1.19, 1.2.1.3
   H2O + 4-ammoniobutanal + NAD(+) ⇌ 2 H(+) + NADH(2-) + 4-aminobutanoate  (intracellular)
   Genes: CHLRE_12g500150v5 [CHLREDRAFT_135609]

7. 3-Oxopropanoate:NAD+ oxidoreductase (decarboxylating, CoA-acetylating), EC 1.2.1.-, 1.2.1.18, 1.2.1.27
   CoA + 3-oxopropanoate + NAD(+) ⇌ NADH(2-) + CO(2) + acetyl-CoA(4-)  (intracellular)
   Genes: CHLRE_16g675650v5 [CHLREDRAFT_130434]

8. malonyl-CoA carboxy-lyase (acetyl-CoA-forming), EC 4.1.1.9
   H(+) + malonyl-CoA(5-) ⇌ CO(2) + acetyl-CoA(4-)  (intracellular)
   Genes: CHLRE_02g145200v5 [CHLREDRAFT_206199]

9. 3-Oxopropanoate:NADP+ oxidoreductase (decarboxylating, CoA-acetylating), EC 1.2.1.-, 1.2.1.18
   CO(2) + acetyl-CoA(4-) + NADPH ⇌ CoA + 3-oxopropanoate + NADP(+)  (intracellular)
   Genes: CHLRE_16g675650v5 [CHLREDRAFT_130434]

10. 5,6-Dihydrouracil:NAD+ oxidoreductase, EC 1.3.1.1
   H(+) + NADH(2-) + uracil ⇌ 5,6-dihydrouracil + NAD(+)  (intracellular)
   Genes: CHLRE_13g578750v5 [CHLREDRAFT_134846]

11. primary-amine oxidase, EC 1.4.3.21, 1.4.3.22, 1.4.3.6
   H2O + propane-1,3-diamine + dioxygen ⇌ NH4(+) + hydrogen peroxide + 3-ammoniopropanal  (intracellular)
   Genes: CHLRE_09g402515v5 [CHLREDRAFT_176519] or CHLRE_01g000650v5 [CHLREDRAFT_178662]

12. S-adenosylmethioninamine:spermidine 3-aminopropyltransferase, EC 2.5.1.16, 2.5.1.22
   H(+) + 5'-S-methyl-5'-thioadenosine + spermine(4+) ⇌ spermidine(3+) + S-adenosylmethioninaminium  (intracellular)
   Genes: CHLRE_12g558450v5 [CHLREDRAFT_206050] or CHLRE_06g251500v5 [CHLREDRAFT_206069]

13. Propanoyl-CoA:(acceptor) 2,3-oxidoreductase, EC 1.3.8.7, 1.3.99.3
   H(+) + propionyl-CoA(4-) + FAD ⇌ H(+) + FADH2 + acryloyl-CoA(4-)  (intracellular)
   Genes: CHLRE_16g675850v5 [CHLREDRAFT_118751]

14. 3-Hydroxypropionyl-CoA hydro-lyase, EC 4.2.1.116, 4.2.1.17
   H2O + acryloyl-CoA(4-) ⇌ 3-hydroxypropanoyl-CoA(4-)  (intracellular)
   Genes: CHLRE_16g695050v5 [CHLREDRAFT_132158]